Organism: Monilinia vaccinii-corymbosi. Proteins placed by automatic annotation (unreviewed entries).

Other members. Genes: DSL72_000758 (A0A8A3NZX0), DSL72_002835 (A0A8A3PDJ8), DSL72_007201 (A0A8A3PKY7), DSL72_009422 (A0A8A3PR13)

Pathway: L-arabinan degradation (glycan metabolism) in Monilinia vaccinii-corymbosi.
